Target: Nbn
Organism: Rattus norvegicus (translated from human by orthology)
Identifier: G3V766

Regulation collected from pathway and interaction resources:
1. A6J4J4 activates Nbn [BioGRID, Cui2007, HINT, HPRD, HPRD-phos, InnateDB, LMPID, NetworKIN, PhosphoPoint, PhosphoSite, REACH, RLIMS-P, SIGNOR, SPIKE, Sparser, Wang, dbPTM, iPTMnet, phosphoELM; PMID 17507690, 25088203, 10608806, 10839544, 10839545, 11252893, 15758953, 25895060, 35076389, 18669648, 19413330, 20068231, 15279770, 15302935, 17570479, 15964794, 10766245, 10802669, 12433983, 12447395, 12598907, 14707289, 15733840, 18003706, 18644472, 19523210, 11677656, 11927276, 12427531, 12861053, 15279808, 16520097, 17431132, 17485521, 18215521, 18793719, 20006736, 21130714, 23097684, 23146902, 23906020, 24360018, 25119968, 26512707, 27602502, 28822740, 30237510, 32858941, 12814430, 17429352, 17525332]
2. Mre11 activates Nbn [BioGRID, DIP, HINT, HPRD, IntAct, Lit-BM-17, SIGNOR, SPIKE, Wang; PMID 12861053, 17429352, 22078559, 11062235, 11238951, 12419185, 15758953, 17500065, 17612497, 18458108, 23912341, 36577401, 9590181, 10426999, 9705271, 10783165, 12447395, 12607003, 12679336, 15734743, 19244116, 19270065, 21884979, 22464731, 26455393, 17713585, 17145710]
3. Mdc1 activates Nbn [BioGRID, HINT, HPRD, IntAct, Lit-BM-17, SIGNOR, SPIKE, Wang; PMID 20224574, 12607005, 18001824, 18583988, 18678890, 19804756, 12607003, 14519663, 15201865, 20460517, 23115235, 19230643, 17145710]
4. A0A8I5ZYY0 activates Nbn [HINT, HPRD, IntAct, SIGNOR, SPIKE, Wang; PMID 11110662, 12419185, 15733840, 16377563, 18583988, 23145133, 18001824, 18001825, 22157895, 22565321, 15635255, 17145710]
5. A6J3X1 activates Nbn [HINT, HPRD, IntAct, SIGNOR, SPIKE, Wang; PMID 11110662, 12419185, 15733840, 16377563, 18583988, 23145133, 18001824, 18001825, 22157895, 22565321, 15635255, 17145710]
6. A6KLN9 activates Nbn [HINT, HPRD, IntAct, SIGNOR, SPIKE, Wang; PMID 11110662, 12419185, 15733840, 16377563, 18583988, 23145133, 18001824, 18001825, 22157895, 22565321, 15635255, 17145710]
7. A6KNB5 activates Nbn [HINT, HPRD, IntAct, SIGNOR, SPIKE, Wang; PMID 11110662, 12419185, 15733840, 16377563, 18583988, 23145133, 18001824, 18001825, 22157895, 22565321, 15635255, 17145710]
8. H2ac18 (Histone H2A type 2-A) activates Nbn [HINT, HPRD, IntAct, SIGNOR, SPIKE, Wang; PMID 11110662, 12419185, 15733840, 16377563, 18583988, 23145133, 18001824, 18001825, 22157895, 22565321, 15635255, 17145710]
9. H2ac25 (Histone H2A type 3) activates Nbn [HINT, HPRD, IntAct, SIGNOR, SPIKE, Wang; PMID 11110662, 12419185, 15733840, 16377563, 18583988, 23145133, 18001824, 18001825, 22157895, 22565321, 15635255, 17145710]
10. H2aj (Histone H2A.J) activates Nbn [HINT, HPRD, IntAct, SIGNOR, SPIKE, Wang; PMID 11110662, 12419185, 15733840, 16377563, 18583988, 23145133, 18001824, 18001825, 22157895, 22565321, 15635255, 17145710]
11. Hist1h2anl2 activates Nbn [HINT, HPRD, IntAct, SIGNOR, SPIKE, Wang; PMID 11110662, 12419185, 15733840, 16377563, 18583988, 23145133, 18001824, 18001825, 22157895, 22565321, 15635255, 17145710]
12. Atr activates Nbn [HINT, HPRD, PhosphoPoint, PhosphoSite, REACH, RLIMS-P, SIGNOR, SPIKE, Wang, iPTMnet, phosphoELM; PMID 15758953, 17526493, 23368512, 17715134, 18077418]
13. Cdk2 activates Nbn [PhosphoSite, REACH, RLIMS-P, SIGNOR, Sparser, iPTMnet; PMID 10839545, 22927831, 28216226]
14. Cdk9 (Cyclin-dependent kinase 9) acts on Nbn [HPRD, PhosphoPoint; PMID 8170997, 8870681, 9258347]
15. Ep300 activates Nbn [HINT, HPRD, IntAct, Lit-BM-17, SPIKE; PMID 16051665, 21108945, 20471956]
16. Vrk1 acts on Nbn [IntAct, REACH, RLIMS-P, iPTMnet; PMID 26869104, 28927264, 29679095]
17. Prkdc acts on Nbn [HPRD, NetworKIN, PhosphoPoint; PMID 15758953, 17570479]
18. A0A0G2K8L3 acts on Nbn [HPRD, PhosphoPoint, SPIKE; PMID 11438675]
19. A0A8I6A306 activates Nbn [IntAct, SPIKE; PMID 17612497]
20. Rpa2 (Replication protein A 32 kDa subunit) activates Nbn [SIGNOR; PMID 19586055]
21. Tcof1 activates Nbn [DIP, IntAct, SIGNOR; PMID 25064736]
22. Trex1 activates Nbn [HPRD, Wang; PMID 15758953]
23. Signalling regulators without a cited paper, each activates Nbn: A0A0G2K118, Agtr2 [Cui2007, Wang]; ENSRNOG00000069878, LOC102556096, Max, Myc [Wang]
24. Signalling regulators without a cited paper, each inhibits Nbn: Ube2n [Wang]
25. A0A0G2JSI8 regulates transcription of Nbn [HTRIdb; PMID 20610535]
26. A0A8I5ZMQ8 induces transcription of Nbn [DoRothEA-A, ENCODE-distal, ENCODE-proximal, HOCOMOCO, JASPAR, ORegAnno, PAZAR, DoRothEA confidence A; PMID 22951020]
27. A0A8I6A306 induces transcription of Nbn [TRRUST; PMID 18692496]
28. A0A8I6AMA1 induces transcription of Nbn [HTRI, HTRIdb, DoRothEA confidence D; PMID 16093321]
29. A6JFJ9 represses transcription of Nbn [NTNU.Curated; PMID 24407731]
30. Foxm1 induces transcription of Nbn [ExTRI, NTNU.Curated; PMID 24141789]
31. Foxp3 regulates transcription of Nbn [HTRIdb; PMID 20554955]
32. Myc (Myc proto-oncogene protein) induces transcription of Nbn [ExTRI, NTNU.Curated; PMID 12637527]
33. Binding partners, no direction known: A6HEE0 [Cui2007, HINT, HPRD, IntAct, Wang; PMID 10426999, 11238951, 15758953, 17500065, 17612497, 24651726, 9705271, 19197236]; A6HJD2 [HPRD, Wang; PMID 10426999, 10783165]; Ccne1 [HPRD, SPIKE; PMID 12607005, 17145710]; Fancd2 [HPRD, IntAct; PMID 12447395, 19609304]; Rbbp8 [HINT, SPIKE, Wang; PMID 22565321, 23468639, 25558984, 27561354, 18171670]; Rnf8 [HINT, Wang; PMID 23115235, 26869104]